Xylene degradation - Agreia sp. COWG
KEGG pathway agx00622
Organism: Agreia sp. COWG (Prokaryotes > Bacteria > Actinomycetota > Agreia)
Projected from a reference pathway through KEGG orthologs, so not all of it need apply to this organism.
Class: Metabolism > Xenobiotics biodegradation and metabolism

Reactions
4-Methylcatechol => 2-Hydroxy-5-methyl-cis,cis-muconic semialdehyde. 4-Methylcatechol + Oxygen <=> 2-Hydroxy-5-methyl-cis,cis-muconic semialdehyde (R05295, EC 1.13.11.2). Catalysed by catechol 2,3-dioxygenase: AGREI_2714.
2,3-Dihydroxytoluene => 2-Hydroxy-6-keto-2,4-heptadienoate. 2,3-Dihydroxytoluene + Oxygen <=> 2-Hydroxy-6-keto-2,4-heptadienoate (R04089, EC 1.13.11.2). Catalysed by catechol 2,3-dioxygenase: AGREI_2714.
